Organism: Photobacterium malacitanum. Proteins placed by automatic annotation (unreviewed entries).

Sub-pathway: carbamoyl phosphate from L-arginine
Step 1 of 2: arginine deiminase (EC 3.5.3.6). Genes: arcA_2 (PMAL9190_03128, A0A1Y6MP68)
  L-arginine + H2O = L-citrulline + NH4(+) [RHEA:19597]

Pathway: L-arginine degradation via ADI pathway (amino-acid degradation) in Photobacterium malacitanum.
